Organism: Marinomonas aquiplantarum. Proteins placed by automatic annotation (unreviewed entries).

Sub-pathway: thiamine phosphate from 4-amino-2-methyl-5-diphosphomethylpyrimidine and 4-methyl-5-(2-phosphoethyl)-thiazole
Step 1 of 1: thiamine phosphate synthase (EC 2.5.1.3). Genes: thiE (DFP76_105167, A0A366CYI7)
  2-(2-carboxy-4-methylthiazol-5-yl)ethyl phosphate + 4-amino-2-methyl-5-(diphosphooxymethyl)pyrimidine + 2 H(+) = thiamine phosphate + CO2 + diphosphate [RHEA:47848]
  4-methyl-5-(2-phosphooxyethyl)-thiazole + 4-amino-2-methyl-5-(diphosphooxymethyl)pyrimidine + H(+) = thiamine phosphate + diphosphate [RHEA:22328]
  2-[(2R,5Z)-2-carboxy-4-methylthiazol-5(2H)-ylidene]ethyl phosphate + 4-amino-2-methyl-5-(diphosphooxymethyl)pyrimidine + 2 H(+) = thiamine phosphate + CO2 + diphosphate [RHEA:47844]

Sub-pathway: thiamine diphosphate from thiamine phosphate
Step 1 of 1: thiamine-phosphate kinase (EC 2.7.4.16). Genes: thiL (DFP76_101281, A0A366D7T1)
  thiamine phosphate + ATP = thiamine diphosphate + ADP [RHEA:15913]

Not placed at a step:
Member: tRNA uracil 4-sulfurtransferase (EC 2.8.1.4). Genes: thiI (DFP76_102105, A0A366D5Y3)
  [ThiI sulfur-carrier protein]-S-sulfanyl-L-cysteine + a uridine in tRNA + 2 reduced [2Fe-2S]-[ferredoxin] + ATP + H(+) = [ThiI sulfur-carrier protein]-L-cysteine + a 4-thiouridine in tRNA + 2 oxidized [2Fe-2S]-[ferredoxin] + AMP + diphosphate [RHEA:24176]
  [ThiS sulfur-carrier protein]-C-terminal Gly-Gly-AMP + S-sulfanyl-L-cysteinyl-[cysteine desulfurase] + AH2 = [ThiS sulfur-carrier protein]-C-terminal-Gly-aminoethanethioate + L-cysteinyl-[cysteine desulfurase] + A + AMP + 2 H(+) [RHEA:43340]
Member: phosphomethylpyrimidine synthase (EC 4.1.99.17). Genes: thiC (DFP76_105166, A0A366CZP9)
  5-amino-1-(5-phospho-beta-D-ribosyl)imidazole + S-adenosyl-L-methionine = 4-amino-2-methyl-5-(phosphooxymethyl)pyrimidine + CO + 5'-deoxyadenosine + formate + L-methionine + 3 H(+) [RHEA:24840]
Member: thiazole synthase (EC 2.8.1.10). Genes: thiG (DFP76_105169, A0A366CXX9)
  [ThiS sulfur-carrier protein]-C-terminal-Gly-aminoethanethioate + 2-iminoacetate + 1-deoxy-D-xylulose 5-phosphate = [ThiS sulfur-carrier protein]-C-terminal Gly-Gly + 2-[(2R,5Z)-2-carboxy-4-methylthiazol-5(2H)-ylidene]ethyl phosphate + 2 H2O + H(+) [RHEA:26297]

Pathway: thiamine diphosphate biosynthesis (cofactor biosynthesis) in Marinomonas aquiplantarum.
